Pathway: Pyruvate metabolism - Pseudomonas cremoricolorata
KEGG pathway psw00620
Organism: Pseudomonas cremoricolorata (Prokaryotes > Bacteria > other Gammaproteobacteria > Pseudomonas)
Genes are placed on KEGG's reference pathway by orthology. The organism may not use every step.
Class: Metabolism > Carbohydrate metabolism

Pyruvate oxidation, pyruvate => acetyl-CoA (module M00307, complete in this genome):
(1) Pyruvate + Thiamin diphosphate => 2-(alpha-Hydroxyethyl)thiamine diphosphate. Pyruvate + Thiamin diphosphate <=> 2-(alpha-Hydroxyethyl)thiamine diphosphate + CO2 (R00014, EC 1.2.4.1). Catalysed by pyruvate dehydrogenase E1 component: aceE (LK03_04030).
(2) 2-(alpha-Hydroxyethyl)thiamine diphosphate + Enzyme N6-(lipoyl)lysine <=> [Dihydrolipoyllysine-residue acetyltransferase] S-acetyldihydrolipoyllysine + Thiamin diphosphate (R03270, EC 1.2.4.1). Catalysed by pyruvate dehydrogenase E1 component: aceE.
(3) [Dihydrolipoyllysine-residue acetyltransferase] S-acetyldihydrolipoyllysine <=> Acetyl-CoA + Enzyme N6-(dihydrolipoyl)lysine. Acetyl-CoA + Enzyme N6-(dihydrolipoyl)lysine <=> CoA + [Dihydrolipoyllysine-residue acetyltransferase] S-acetyldihydrolipoyllysine (R02569, EC 2.3.1.12). Catalysed by pyruvate dehydrogenase E2 component (dihydrolipoyllysine-residue acetyltransferase): LK03_04035.
- Alternative to steps 1-3: Pyruvate => Acetyl-CoA. Pyruvate + CoA + NAD+ <=> Acetyl-CoA + CO2 + NADH + H+ (R00209, EC 1.2.1.104). Catalysed by pyruvate dehydrogenase E1 component: aceE; dihydrolipoyl dehydrogenase: LK03_14080, LK03_12385; pyruvate dehydrogenase E2 component (dihydrolipoyllysine-residue acetyltransferase): LK03_04035.
(4) Enzyme N6-(dihydrolipoyl)lysine <=> Enzyme N6-(lipoyl)lysine. Enzyme N6-(dihydrolipoyl)lysine + NAD+ <=> Enzyme N6-(lipoyl)lysine + NADH + H+ (R07618, EC 1.8.1.4). Catalysed by dihydrolipoyl dehydrogenase: LK03_14080, LK03_12385.

C4-dicarboxylic acid cycle, NADP - malic enzyme type (module M00172, partly present):
(1) Phosphoenolpyruvate => Oxaloacetate. Orthophosphate + Oxaloacetate <=> H2O + Phosphoenolpyruvate + CO2 (R00345, EC 4.1.1.31). Catalysed by phosphoenolpyruvate carboxylase: LK03_00925.
(2) Oxaloacetate <=> (S)-Malate. Reaction R00343. No gene is listed for this step.
(3) (S)-Malate <=> Pyruvate + CO2. (S)-Malate + NADP+ <=> Pyruvate + CO2 + NADPH + H+ (R00216, EC 1.1.1.40). Catalysed by malate dehydrogenase (oxaloacetate-decarboxylating)(NADP+): LK03_04620.
(4) Pyruvate <=> Phosphoenolpyruvate. Reaction R00206. No gene is listed for this step.

Further reactions:
- Acetyl-CoA <=> Acetyl phosphate. Acetyl-CoA + Orthophosphate <=> CoA + Acetyl phosphate (R00230, EC 2.3.1.8). Catalysed by phosphate acetyltransferase: LK03_09500.
- Pyruvate <=> Phosphoenolpyruvate. ATP + Pyruvate + H2O <=> AMP + Phosphoenolpyruvate + Orthophosphate (R00199, EC 2.7.9.2). Catalysed by pyruvate, water dikinase: LK03_12850.
- Phosphoenolpyruvate => Pyruvate. ATP + Pyruvate <=> ADP + Phosphoenolpyruvate (R00200, EC 2.7.1.40). Catalysed by pyruvate kinase: LK03_01365, LK03_12965.
- Acetate <=> Acetyl adenylate. ATP + Acetate <=> Diphosphate + Acetyl adenylate (R00316, EC 6.2.1.1). Catalysed by acetyl-CoA synthetase: LK03_13780, LK03_02545, LK03_12200.
- Acetyl adenylate <=> Acetyl-CoA. Acetyl adenylate + CoA <=> AMP + Acetyl-CoA (R00236, EC 6.2.1.1). Catalysed by acetyl-CoA synthetase: LK03_13780, LK03_02545, LK03_12200.
- Acetyl-CoA => Acetoacetyl-CoA. 2 Acetyl-CoA <=> CoA + Acetoacetyl-CoA (R00238, EC 2.3.1.9). Catalysed by acetyl-CoA C-acetyltransferase: LK03_14335, LK03_09680, LK03_08665.
- Acetyl-CoA => (S)-Malate. (S)-Malate + CoA <=> Acetyl-CoA + H2O + Glyoxylate (R00472, EC 2.3.3.9). Catalysed by malate synthase: LK03_03965.
- Pyruvate => Oxaloacetate. ATP + Pyruvate + HCO3- <=> ADP + Orthophosphate + Oxaloacetate (R00344, EC 6.4.1.1). Catalysed by pyruvate carboxylase subunit A: LK03_05760; pyruvate carboxylase subunit B: LK03_05755.
- Oxaloacetate => Pyruvate. Oxaloacetate <=> Pyruvate + CO2 (R00217, EC 4.1.1.112). Catalysed by oxaloacetate decarboxylase: LK03_01240.
- Pyruvate => Acetate. Pyruvate + Ubiquinone + H2O <=> Acetate + Ubiquinol + CO2 (R03145, EC 1.2.5.1). Catalysed by pyruvate dehydrogenase (quinone): LK03_16115.
- Acetate <=> Acetyl-CoA. Succinyl-CoA + Acetate <=> Acetyl-CoA + Succinate (R10343, EC 2.8.3.18). Catalysed by succinyl-CoA:acetate CoA-transferase: LK03_06710.
- Acetyl-CoA => Malonyl-CoA. ATP + Acetyl-CoA + HCO3- <=> ADP + Orthophosphate + Malonyl-CoA (R00742, EC 6.4.1.2). Catalysed by acetyl-CoA carboxylase, biotin carboxylase subunit: LK03_08555; acetyl-CoA carboxylase carboxyl transferase subunit alpha: LK03_11010; acetyl-CoA carboxylase carboxyl transferase subunit beta: LK03_20740; acetyl-CoA carboxylase biotin carboxyl carrier protein: LK03_08560.
- Acetyl-CoA => alpha-Isopropylmalate. alpha-Isopropylmalate + CoA <=> Acetyl-CoA + 3-Methyl-2-oxobutanoic acid + H2O (R01213, EC 2.3.3.13). Catalysed by 2-isopropylmalate synthase: LK03_10420.
- (R)-Lactate => Pyruvate. (R)-Lactate + Acceptor <=> Pyruvate + Reduced acceptor (R00297, EC 1.1.99.6). Catalysed by D-lactate dehydrogenase: LK03_02720.
- (R)-Lactate <=> Pyruvate. (R)-Lactate + NAD+ <=> Pyruvate + NADH + H+ (R00704, EC 1.1.1.28). Catalysed by D-lactate dehydrogenase: LK03_11710.
- Oxaloacetate <=> Phosphoenolpyruvate. ATP + Oxaloacetate <=> ADP + Phosphoenolpyruvate + CO2 (R00341, EC 4.1.1.49). Catalysed by phosphoenolpyruvate carboxykinase (ATP): LK03_04995.
- Phosphoenolpyruvate => Pyruvate. Nucleoside triphosphate + Pyruvate <=> NDP + Phosphoenolpyruvate (R02320, EC 2.7.1.40). Catalysed by pyruvate kinase: LK03_01365, LK03_12965.
- (S)-Malate <=> Fumarate. (S)-Malate <=> Fumarate + H2O (R01082, EC 4.2.1.2). Catalysed by fumarate hydratase, class I: LK03_01375; fumarate hydratase, class II: LK03_21600, aspA (LK03_01665).
- (S)-Malate <=> Oxaloacetate. (S)-Malate + FAD <=> Oxaloacetate + FADH2 (R01257, EC 1.1.5.4). Catalysed by malate dehydrogenase (quinone): LK03_09405, LK03_12010, LK03_17215.
- (S)-Lactate => Pyruvate. (S)-Lactate + 2 Ferricytochrome c <=> Pyruvate + 2 Ferrocytochrome c + 2 H+ (R00196, EC 1.1.2.3). Catalysed by L-lactate dehydrogenase (cytochrome): lldD (LK03_02715).
- Ethanol <=> Acetaldehyde. Ethanol + NADP+ <=> Acetaldehyde + NADPH + H+ (R00746, EC 1.1.1.2). Catalysed by alcohol dehydrogenase (NADP+): LK03_16680.
- Acetaldehyde <=> Acetate. Acetaldehyde + NAD+ + H2O <=> Acetate + NADH + H+ (R00710, EC 1.2.1.3). Catalysed by aldehyde dehydrogenase (NAD+): LK03_06000.
- Acetaldehyde <=> Acetate. Acetaldehyde + NADP+ + H2O <=> Acetate + NADPH + H+ (R00711, EC 1.2.1.-). Catalysed by aldehyde dehydrogenase: LK03_08160.
- Ethanol <=> Acetaldehyde. Ethanol + NAD+ <=> Acetaldehyde + NADH + H+ (R00754, EC 1.1.1.1). Catalysed by S-(hydroxymethyl)glutathione dehydrogenase / alcohol dehydrogenase: LK03_18190, LK03_11045; alcohol dehydrogenase: LK03_18360.
- (R)-S-Lactoylglutathione => (R)-Lactate. (R)-S-Lactoylglutathione + H2O <=> Glutathione + (R)-Lactate (R01736, EC 3.1.2.6). Catalysed by hydroxyacylglutathione hydrolase: LK03_14290.
- Methylglyoxal => (R)-Lactate. (R)-Lactate <=> Methylglyoxal + H2O (R09796, EC 4.2.1.130). Catalysed by D-lactate dehydratase / protein deglycase: LK03_13980.
- (R)-S-Lactoylglutathione <=> Methylglyoxal. (R)-S-Lactoylglutathione <=> Glutathione + Methylglyoxal (R02530, EC 4.4.1.5). Catalysed by lactoylglutathione lyase: LK03_18675.
- Ethanol <=> Acetaldehyde. Ethanol + 2 Ferricytochrome c <=> 2 Ferrocytochrome c + Acetaldehyde + 2 H+ (R05198, EC 1.1.2.8). Catalysed by alcohol dehydrogenase (cytochrome c): LK03_16915.

Other genes on the map:
- LK03_09810: bifunctional glyoxylate/hydroxypyruvate reductase B [K00090; EC 1.1.1.79, 1.1.1.81, 1.1.1.215]

Compounds on the reference map, across all species:
Pyruvate; Acetyl-CoA; Acetate; Oxaloacetate; Succinate; Formate; Thiamin diphosphate; Phosphoenolpyruvate; Malonyl-CoA; Acetaldehyde; Fumarate; (S)-Malate; (S)-Lactate; Acetyl phosphate; (R)-Lactate; Acetoacetyl-CoA; (S)-Lactaldehyde; Ethanol; Methylglyoxal; (R)-Lactaldehyde; (R)-2-Hydroxybutane-1,2,4-tricarboxylate; (R)-2-Ethylmalate; alpha-Isopropylmalate; Acetylenedicarboxylate; (R)-S-Lactoylglutathione; 2-Hydroxyethylenedicarboxylate; 2-(alpha-Hydroxyethyl)thiamine diphosphate; Acetyl adenylate; 2-Propylmalate; Enzyme N6-(lipoyl)lysine; Enzyme N6-(dihydrolipoyl)lysine; [Dihydrolipoyllysine-residue acetyltransferase] S-acetyldihydrolipoyllysine

Modules complete in this genome:
- Pyruvate oxidation, pyruvate => acetyl-CoA (M00307)

Related pathways:
- Glycolysis / Gluconeogenesis; Citrate cycle (TCA cycle); Fatty acid biosynthesis; Alanine, aspartate and glutamate metabolism; Glycine, serine and threonine metabolism; Valine, leucine and isoleucine biosynthesis; Lysine biosynthesis; Glyoxylate and dicarboxylate metabolism; Propanoate metabolism; Butanoate metabolism; Nicotinate and nicotinamide metabolism
